PpGpp biosynthesis in Pseudobacteroides cellulosolvens ATCC 35603 = DSM 2933

Class: Purine metabolism. Proteins placed by automatic annotation (unreviewed entries).

Sub-pathway: ppGpp from GTP
Step 1 of 2: GTP diphosphokinase (EC 2.7.6.5). Genes: Bccel_3383 (A0A0L6JRU2)
  GTP + ATP = guanosine 3'-diphosphate 5'-triphosphate + AMP [RHEA:22088]

Not placed at a step:
Other members. Genes: Bccel_5863 (A0A0L6JXJ7)
